A KEGG organism pathway
Organism: Listeria marthii (Prokaryotes > Bacteria > Bacilli > Listeria)
The steps and any description are KEGG's general ones. This genome's genes are matched to them by orthology.

[Genes]
  LAX80_013405: alpha-mannosidase [K01191; EC 3.2.1.24]

The pathway described above: Other glycan degradation - Listeria marthii
KEGG pathway lmar00511
Class: Metabolism > Glycan biosynthesis and metabolism
